Organism: Kribbella rubisoli. Proteins placed by automatic annotation (unreviewed entries).

Sub-pathway: D-ribose 5-phosphate from beta-D-ribopyranose
Step 2 of 2: ribokinase (EC 2.7.1.15). Genes: rbsK (EV645_8069, A0A4Q7VZ34)
  D-ribose + ATP = D-ribose 5-phosphate + ADP + H(+) [RHEA:13697]

Not placed at a step:
Member: deoxyribokinase (EC 2.7.1.229). Genes: deoK (EV645_0979, A0A4Q7X6R5)
  2-deoxy-D-ribose + ATP = 2-deoxy-D-ribose 5-phosphate + ADP + H(+) [RHEA:30871]

Pathway: D-ribose degradation (carbohydrate metabolism) in Kribbella rubisoli.
